Protein modification > phosphorylation > TKL protein kinase superfamily > G-Lectin protein kinase families > protein kinase (SD-1)
Erigeron canadensis, MapMan bin assignment (PLAZA 5.0)

Identifier: 18.4.1.24.1
Parent bin: Protein modification > phosphorylation > TKL protein kinase superfamily > G-Lectin protein kinase families

Genes assigned to this bin (59):
- ECA232G3726
- ECA232G4491
- ECA232G5034
- ECA233G0502
- ECA233G0589
- ECA233G0761
- ECA233G0822
- ECA233G1036
- ECA233G1086
- ECA233G1146
- ECA233G1860
- ECA233G1949
- ECA233G2076
- ECA233G2150
- ECA233G2466
- ECA233G2812
- ECA233G2963
- ECA233G3348
- ECA233G3473
- ECA233G3944
- ECA233G4420
- ECA233G4510
- ECA233G5332
- ECA233G5587
- ECA233G5820
- ECA233G5887
- ECA233G6058
- ECA234G0049
- ECA234G1463
- ECA234G1591
- ECA234G2674
- ECA234G4794
- ECA236G0119
- ECA236G0314
- ECA236G0334
- ECA236G0533
- ECA236G0820
- ECA236G0932
- ECA236G1724
- ECA236G1752
- ECA236G2418
- ECA236G2505
- ECA236G3863
- ECA236G3939
- ECA236G4412
- ECA236G4628
- ECA236G4811
- ECA236G4872
- ECA238G0550
- ECA238G1789
- ECA240G1121
- ECA240G1602
- ECA240G4417
- ECA246G0089
- ECA246G0533
- ECA246G4884
- ECA247G3152
- ECA248G1041
- ECA248G1072
